Fatty acids biosynthesis in Petrimonas mucosa ING2-E5A

Genome GCF_900095795.1 (Bacteroidota); 10 of 15 orthologous groups present.

- AccB, Biotin carboxyl carrier protein (COG0511): ING2E5A_RS01295 (WP_071135854.1, 630 aa), ING2E5A_RS04965 (WP_071136451.1, 145 aa), ING2E5A_RS08790 (WP_071137086.1, 638 aa), ING2E5A_RS08985 (WP_071137119.1, 182 aa)
- FabD, Malonyl CoA-acyl carrier protein transacylase (COG0331; EC 2.3.1.39): ING2E5A_RS11160 (WP_071137459.1, 293 aa)
- FabH, 3-oxoacyl-[acyl-carrier-protein] synthase III (COG0332; EC 2.3.1.41;EC 2.3.1.180): ING2E5A_RS05670 (WP_071136575.1, 335 aa), ING2E5A_RS07085 (WP_071136815.1, 360 aa)
- FabG, 3-oxoacyl-[acyl-carrier-protein] reductase (COG1028; EC 1.1.1.100): ING2E5A_RS00440 (WP_071135710.1, 263 aa), ING2E5A_RS01935 (WP_071135954.1, 270 aa), ING2E5A_RS01965 (WP_071135959.1, 274 aa), ING2E5A_RS05545 (WP_071136553.1, 653 aa), ING2E5A_RS08380 (WP_071137011.1, 248 aa), ING2E5A_RS11245 (WP_071137469.1, 262 aa), ING2E5A_RS15490 (WP_071135873.1, 247 aa)
- FabA, 3-hydroxymyristoyl/3-hydroxydecanoyl-[acyl carrier protein] dehydratase (COG0764; EC 4.2.1.59): ING2E5A_RS05350 (WP_071136521.1, 459 aa)
- FabI, Enoyl-[acyl-carrier-protein] reductase (COG0623; EC 1.3.1.9): ING2E5A_RS01510 (WP_071135886.1, 278 aa)
- FabB, 3-oxoacyl-[acyl-carrier-protein] synthase (COG0304; EC 2.3.1.41): ING2E5A_RS03300 (WP_071136179.1, 420 aa)
- FadB, 3-hydroxyacyl-CoA dehydrogenase (COG1250; EC 1.1.1.35): ING2E5A_RS03485 (WP_071136207.1, 324 aa)
- CaiA, Acyl-CoA dehydrogenase (COG1960; EC 1.3.99.-): ING2E5A_RS06240 (WP_071136672.1, 572 aa)
- AcpP, Acyl carrier protein (COG0236): ING2E5A_RS03295 (WP_071136178.1, 78 aa)
Not found in this genome: AccA (COG0825), AccC (COG0439), AccD (COG0777), PaaJ (COG0183), CaiD (COG1024)
